A KEGG organism pathway
Organism: Cydia strobilella (spruce-seed moth) (Eukaryotes > Animals > Insects > Lepidoptera)
The steps and any description are KEGG's general ones. This genome's genes are matched to them by orthology.

Reactions
  OPC8-CoA => trans-2-Enoyl-OPC8-CoA. OPC8-CoA + FAD <=> trans-2-Enoyl-OPC8-CoA + FADH2 (R07888, EC 1.3.3.6). Catalysed by acyl-CoA oxidase: Acox3 (134741919), 134741925, 134756073, 134756074, ACOX1 (134756085), 134756086.
  OPC6-CoA => trans-2-Enoyl-OPC6-CoA. OPC6-CoA + FAD <=> trans-2-Enoyl-OPC6-CoA + FADH2 (R07892, EC 1.3.3.6). Catalysed by acyl-CoA oxidase: Acox3, 134741925, 134756073, 134756074, ACOX1, 134756086.
  OPC4-CoA => trans-2-Enoyl-OPC4-CoA. OPC4-CoA + FAD <=> trans-2-Enoyl-OPC4-CoA + FADH2 (R07896, EC 1.3.3.6). Catalysed by acyl-CoA oxidase: Acox3, 134741925, 134756073, 134756074, ACOX1, 134756086.
  Phosphatidylcholine => (9Z,12Z,15Z)-Octadecatrienoic acid. Phosphatidylcholine + H2O <=> 1-Acyl-sn-glycero-3-phosphocholine + (9Z,12Z,15Z)-Octadecatrienoic acid (R07859, EC 3.1.1.4). Catalysed by secretory phospholipase A2: GXIVsPLA2 (134746611), 134746837, 134750413, 134752300, 134755371; phospholipase B1, membrane-associated: 134743478; calcium-independent phospholipase A2: 134745656, iPLA2-VIA (134745657).

The pathway described above: alpha-Linolenic acid metabolism - Cydia strobilella (spruce-seed moth)
KEGG pathway cstb00592
Class: Metabolism > Lipid metabolism
